L-lysine biosynthesis via DAP pathway in Cephalotus follicularis

Class: Amino-acid biosynthesis. Proteins placed by automatic annotation (unreviewed entries).

Sub-pathway: (S)-tetrahydrodipicolinate from L-aspartate
Step 1 of 4: aspartate kinase (EC 2.7.2.4). Genes: CFOL_v3_03046 (A0A1Q3AV11), CFOL_v3_06987 (A0A1Q3B6B1)
  L-aspartate + ATP = 4-phospho-L-aspartate + ADP [RHEA:23776]
Step 1 of 4: aspartate kinase (EC 2.7.2.4); homoserine dehydrogenase (EC 1.1.1.3). Genes: CFOL_v3_02907 (A0A1Q3AUE4)
  L-aspartate + ATP = 4-phospho-L-aspartate + ADP [RHEA:23776]
  L-homoserine + NADP(+) = L-aspartate 4-semialdehyde + NADPH + H(+) [RHEA:15761]
Step 2 of 4: aspartate-semialdehyde dehydrogenase (EC 1.2.1.11). Genes: CFOL_v3_00749 (A0A1Q3AN84)
  L-aspartate 4-semialdehyde + phosphate + NADP(+) = 4-phospho-L-aspartate + NADPH + H(+) [RHEA:24284]
Step 3 of 4: 4-hydroxy-tetrahydrodipicolinate synthase (EC 4.3.3.7). Genes: CFOL_v3_19158 (A0A1Q3C631)
  L-aspartate 4-semialdehyde + pyruvate = (2S,4S)-4-hydroxy-2,3,4,5-tetrahydrodipicolinate + H2O + H(+) [RHEA:34171]

Sub-pathway: DL-2,6-diaminopimelate from LL-2,6-diaminopimelate
Step 1 of 1: diaminopimelate epimerase (EC 5.1.1.7). Genes: CFOL_v3_06201 (A0A1Q3B3X3)
  (2S,6S)-2,6-diaminopimelate = meso-2,6-diaminopimelate [RHEA:15393]
